Organism: Tepidanaerobacter acetatoxydans Re1, genome GCF_000213235.1 (Clostridia); 9 of 18 orthologous groups of one pathway present.

- GpsA, Glycerol-3-phosphate dehydrogenase (COG0240; EC 1.1.1.94): TEPRE1_RS01815 (WP_013777487.1, 377 aa), TEPRE1_RS05765 (WP_013778229.1, 344 aa)
  (1) sn-glycerol 3-phosphate + NAD(+) = dihydroxyacetone phosphate + NADH + H(+). (2) sn-glycerol 3-phosphate + NADP(+) = dihydroxyacetone phosphate + NADPH + H(+)
- DAK1, Dihydroxyacetone kinase (COG2376; EC 2.7.1.29;EC 2.7.1.121): TEPRE1_RS02875 (WP_013777688.1, 332 aa), TEPRE1_RS02880 (WP_013777689.1, 210 aa), TEPRE1_RS11070 (WP_013779261.1, 214 aa), TEPRE1_RS11075 (WP_013779262.1, 331 aa)
  dihydroxyacetone + ATP = dihydroxyacetone phosphate + ADP + H(+); dihydroxyacetone + phosphoenolpyruvate = dihydroxyacetone phosphate + pyruvate
- LldD, Isopentenyl-diphosphate delta-isomerase (COG1304; EC 5.3.3.2): TEPRE1_RS06720 (WP_013778410.1, 348 aa), TEPRE1_RS08960 (WP_013778850.1, 337 aa)
  isopentenyl diphosphate = dimethylallyl diphosphate
- IspA, Geranylgeranyl pyrophosphate synthase (COG0142; EC 2.5.1.10): TEPRE1_RS06975 (WP_013778462.1, 296 aa), TEPRE1_RS07485 (WP_041591547.1, 322 aa)
  isopentenyl diphosphate + (2E)-geranyl diphosphate = (2E,6E)-farnesyl diphosphate + diphosphate
- IspD, 2-C-methyl-D-erythritol 4-phosphate cytidylyltransferase (COG1211; EC 2.7.7.60): TEPRE1_RS10850 (WP_013779216.1, 233 aa)
  2-C-methyl-D-erythritol 4-phosphate + CTP + H(+) = 4-CDP-2-C-methyl-D-erythritol + diphosphate
- IspE, 4-diphosphocytidyl-2-C-methyl-D-erythritol 2-phosphate synthase (COG1947; EC 2.7.1.148): TEPRE1_RS00425 (WP_013777221.1, 284 aa)
  4-CDP-2-C-methyl-D-erythritol + ATP = 4-CDP-2-C-methyl-D-erythritol 2-phosphate + ADP + H(+)
- IspF, 2-C-methyl-D-erythritol 2,4-cyclodiphosphate synthase (COG0245; EC 4.6.1.12): TEPRE1_RS10845 (WP_013779215.1, 159 aa)
  4-CDP-2-C-methyl-D-erythritol 2-phosphate = 2-C-methyl-D-erythritol 2,4-cyclic diphosphate + CMP
- IspG, 4-hydroxy-3-methylbut-2-enyl diphosphate synthase IspG/GcpE (COG0821; EC 1.17.7.1;EC 1.17.7.3): TEPRE1_RS06300 (WP_013778331.1, 358 aa)
  (2E)-4-hydroxy-3-methylbut-2-enyl diphosphate + 2 oxidized [2Fe-2S]-[ferredoxin] + H2O = 2-C-methyl-D-erythritol 2,4-cyclic diphosphate + 2 reduced [2Fe-2S]-[ferredoxin] + H(+); (2E)-4-hydroxy-3-methylbut-2-enyl diphosphate + oxidized [flavodoxin] + H2O + 2 H(+) = 2-C-methyl-D-erythritol 2,4-cyclic diphosphate + reduced [flavodoxin]
- IspH, 4-Hydroxy-3-methylbut-2-enyl diphosphate reductase IspH (COG0761; EC 1.17.7.4): TEPRE1_RS06725 (WP_231848379.1, 665 aa)
  (1) isopentenyl diphosphate + 2 oxidized [2Fe-2S]-[ferredoxin] + H2O = (2E)-4-hydroxy-3-methylbut-2-enyl diphosphate + 2 reduced [2Fe-2S]-[ferredoxin] + 2 H(+). (2) dimethylallyl diphosphate + 2 oxidized [2Fe-2S]-[ferredoxin] + H2O = (2E)-4-hydroxy-3-methylbut-2-enyl diphosphate + 2 reduced [2Fe-2S]-[ferredoxin] + 2 H(+)
Not found in this genome: GlpA (COG0578), GldA (COG0371), PksG (COG3425), HMG1 (COG1257), ERG12 (COG1577), ERG8 (COG3890), MVD1 (COG3407), Idi (COG1443), Dxr (COG0743)

Pathway or system: Isoprenoid biosynthesis.
